Methionine Metabolism in Aneurinibacillus tyrosinisolvens LL 002
Subsystem of EMBL GEMs Aneurinibacillus tyrosinisolvens LL 002, a genome-scale metabolic model of Aneurinibacillus tyrosinisolvens LL 002. It holds 16 reactions and 11 genes.
The model file names no subsystems; reactions are grouped by the subsystem or pathway that their identifiers have in BiGG, VMH, KEGG or MetaCyc, so a group may be only a fragment of its pathway.

1. 1 2 dihydroxy 3 keto 5 methylthiopentene dioxygenase  2 keto 4 methylthiobutyrate (DKMD2K)
   O2 + 1 2 dihydroxy 3 keto 5 methylthiopentene → Formate + 2-keto-4-methylthiobutyrate  (cytosol)
   Genes: WP_047150502.1

2. Homoserine O trans acetylase (HSERTA), EC 2.3.1.31
   Acetyl-CoA + L-Homoserine ⇌ CoA + O Acetyl L homoserine  (cytosol)
   Genes: WP_047150667.1 or WP_047151376.1

3. O acetylhomoserine  thiol  lyase (AHSERL2), EC 2.5.1.49
   Hydrogen sulfide + O Acetyl L homoserine → Acetate + H+ + L-Homocysteine  (cytosol)
   Genes: WP_047151376.1 or WP_047152948.1

4. Adenosylhomocysteinase (AHCi), EC 3.3.1.1
   S-Adenosyl-L-homocysteine + H2O ⇌ Adenosine + L-Homocysteine  (cytosol)
   Genes: WP_047151546.1

5. Methionine synthase (METS), EC 2.1.1.13
   5-Methyltetrahydrofolate + L-Homocysteine → H+ + L-Methionine + 5,6,7,8-Tetrahydrofolate  (cytosol)

6. Methionine adenosyltransferase (METAT), EC 2.5.1.6
   ATP + H2O + L-Methionine → S-Adenosyl-L-methionine + Phosphate + Diphosphate  (cytosol)
   Genes: WP_047150902.1

7. Cytosine 5 methyltransferase (CYTOM), EC 2.1.1.37
   S-Adenosyl-L-methionine + Cytosine ⇌ S-Adenosyl-L-homocysteine + H+ + 5-Methylcytosine  (cytosol)

8. S-adenosylhomocysteine nucleosidase (AHCYSNS), EC 3.2.2.9
   S-Adenosyl-L-homocysteine + H2O → Adenine + S-Ribosyl-L-homocysteine  (cytosol)
   Genes: WP_047153026.1

9. Methionine g lyase (METGL), EC 4.4.1.11
   H2O + L-Methionine → 2-Oxobutanoate + Ammonium + Methanethiol  (cytosol)
   Genes: WP_047154131.1

10. Metb1 (METB1), EC 2.5.1.48
   L-Cysteine + O Acetyl L homoserine → Acetate + L-Cystathionine + H+  (cytosol)
   Genes: WP_047152948.1

11. Cystathionine g lyase (CYSTGL), EC 4.4.1.1
   L-Cystathionine + H2O → 2-Oxobutanoate + L-Cysteine + Ammonium  (cytosol)
   Genes: WP_047152948.1

12. O-succinylhomoserine lyase (L-cysteine) (SHSL1), EC 2.5.1.48
   L-Cysteine + O-Succinyl-L-homoserine → L-Cystathionine + H+ + Succinate  (cytosol)
   Genes: WP_047151376.1 or WP_047152948.1

13. Cystathionine b-lyase (CYSTL), EC 4.4.1.8
   L-Cystathionine + H2O → L-Homocysteine + Ammonium + Pyruvate  (cytosol)
   Genes: WP_047152948.1 or WP_047152949.1 or WP_047153083.1 or WP_082129984.1

14. Homoserine O-succinyltransferase (HSST), EC 2.3.1.46
   L-Homoserine + Succinyl-CoA → CoA + O-Succinyl-L-homoserine  (cytosol)

15. O-succinylhomoserine lyase (H2S) (SHSL2r), EC 2.5.1.48
   Hydrogen sulfide + O-Succinyl-L-homoserine → H+ + L-Homocysteine + Succinate  (cytosol)
   Genes: WP_047151376.1 or WP_047152948.1

16. O succinylhomoserine lyase  elimination   reversible (SHSL4r), EC 4.2.99.9
   H2O + O-Succinyl-L-homoserine → 2-Oxobutanoate + H+ + Ammonium + Succinate  (cytosol)
   Genes: WP_047152948.1

Genes: WP_047151546.1, WP_047153026.1, WP_047151376.1, WP_047152948.1, WP_047152949.1, WP_047153083.1, WP_082129984.1, WP_047150502.1, WP_047150667.1, WP_047150902.1, WP_047154131.1